Organism: Miscanthus sinensis
Source: MapMan bin assignment (PLAZA 5.0)

Genes assigned to this bin (6):
Misin07G554400, Misin14G051500, Misin15G072700, Misin16G117700, Misin17G124100, MisinT030900

MapMan bin: Protein modification > targeting peptide maturation > endomembrane system > SPC endoplasmic signal peptidase complex > catalytic component SEC11
Identifier: 18.11.1.1.1
Parent bin: Protein modification > targeting peptide maturation > endomembrane system > SPC endoplasmic signal peptidase complex
